alpha-Linolenic acid metabolism - Acididesulfobacillus acetoxydans
KEGG pathway aacx00592
Organism: Acididesulfobacillus acetoxydans (Prokaryotes > Bacteria > Clostridia > Acididesulfobacillus)
Derived from the reference map by orthology, which does not show that the pathway is active here.
Class: Metabolism > Lipid metabolism

Reactions
- 3-Oxo-OPC8-CoA => OPC6-CoA. OPC6-CoA + Acetyl-CoA <=> CoA + 3-Oxo-OPC8-CoA (R07891, EC 2.3.1.16). Catalysed by acetyl-CoA acyltransferase: DEACI_1776, DEACI_1943, DEACI_2299.
- 3-Oxo-OPC6-CoA => OPC4-CoA. OPC4-CoA + Acetyl-CoA <=> CoA + 3-Oxo-OPC6-CoA (R07895, EC 2.3.1.16). Catalysed by acetyl-CoA acyltransferase: DEACI_1776, DEACI_1943, DEACI_2299.
- 3-Oxo-OPC4-CoA => (+)-7-Isojasmonic acid CoA. (+)-7-Isojasmonic acid CoA + Acetyl-CoA <=> CoA + 3-Oxo-OPC4-CoA (R07899, EC 2.3.1.16). Catalysed by acetyl-CoA acyltransferase: DEACI_1776, DEACI_1943, DEACI_2299.
